2770504.3 (emmamglass/ProbioticsAndWomensHealth): Nicotinate and nicotinamide metabolism
Organism: Gulosibacter hominis
16 reactions and 17 genes.
The model file names no subsystems; reactions are grouped by the subsystem or pathway that their identifiers have in BiGG, VMH, KEGG or MetaCyc, so a group may be only a fragment of its pathway.
Gene identifiers with a prefix, such as rte:GSU10_04810, appear to be sequence matches in KEGG and can belong to other species.

1. NAD diphosphatase, EC 3.6.1.22, 3.6.1.9
   H2O + NAD => Nicotinamide ribonucleotide + AMP + 2 H+  (cytosol)
   Genes: rte:GSU10_04810

2. Nicotinamide ribonucleotide phosphohydrolase, EC 3.1.3.5
   H2O + Nicotinamide ribonucleotide <=> N-Ribosylnicotinamide + Phosphate  (cytosol)
   Genes: kpl:KPaMU14_01875 or aeb:C6I20_02225 or plap:EAO79_08820 or bih:BIP78_1623 or actt:DDD63_10315

3. N-Ribosylnicotinamide:orthophosphate ribosyltransferase, EC 2.4.2.1
   Phosphate + N-Ribosylnicotinamide <=> H+ + Nicotinamide + Ribose 1-phosphate  (cytosol)
   Genes: cqf:GBG65_00600

4. Nicotinamidase, EC 3.5.1.19, 3.5.1.4
   Nicotinamide + H2O <=> NH3 + Niacin  (cytosol)
   Genes: ria:C7V51_00105

5. Nicotinate D-ribonucleoside:orthophosphate ribosyltransferase, EC 2.4.2.1
   Nicotinate D-ribonucleoside + Phosphate <=> H+ + Niacin + Ribose 1-phosphate  (cytosol)
   Genes: cqf:GBG65_00600

6. Nicotinate Phosphoribosyltransferase, EC 2.4.2.11
   PPi + Nicotinate ribonucleotide <=> PRPP + Niacin  (cytosol)
   Genes: agf:ET445_10110

7. Nicotinamide-D-ribonucleotide amidohydrolase, EC 3.5.1.42
   H2O + Nicotinamide ribonucleotide <=> NH3 + Nicotinate ribonucleotide  (cytosol)
   Genes: cphy:B5808_06795

8. Deamino-NAD+ nucleotidohydrolase, EC 3.6.1.22, 3.6.1.9
   Deamido-NAD + H2O <=> AMP + 2 H+ + Nicotinate ribonucleotide  (cytosol)
   Genes: rte:GSU10_04810

9. Nicotinate D-ribonucleotide phosphohydrolase, EC 3.1.3.5
   H2O + Nicotinate ribonucleotide => Nicotinate D-ribonucleoside + Phosphate  (cytosol)
   Genes: kpl:KPaMU14_01875 or aeb:C6I20_02225 or plap:EAO79_08820 or bih:BIP78_1623 or actt:DDD63_10315

10. Atp:Nicotinamide-Nucleotide Adenylyltransferase, Nucleus, EC 2.7.7.1, 2.7.7.18
   ATP + Nicotinate ribonucleotide => PPi + Deamido-NAD  (cytosol)
   Genes: plap:EAO79_12605 or mul:MUL_3692

11. Nad(+) Synthetase, EC 6.3.1.5, 6.3.5.1
   ATP + NH3 + Deamido-NAD => NAD + PPi + AMP + 2 H+  (cytosol)
   Genes: mim:AKG07_16320

12. Atp:Nicotinamide-Nucleotide Adenylyltransferase, Nucleus, EC 2.7.7.1, 2.7.7.18
   ATP + Nicotinamide ribonucleotide <=> NAD + PPi  (cytosol)
   Genes: plap:EAO79_12605 or mul:MUL_3692

13. L-aspartate:NADP+ oxidoreductase (deaminating), EC 1.4.1.21
   NADP + L-Aspartate <=> NADPH + H+ + Iminoaspartate  (cytosol)
   Genes: blin:BLSMQ_3174

14. Quinolinate Synthase, EC 2.5.1.72
   Iminoaspartate + Glycerone-phosphate => Quinolinate + 2 H2O + Phosphate + H+  (cytosol)
   Genes: saga:M5M_19155

15. L-aspartate:NAD+ oxidoreductase (deaminating), EC 1.4.1.21
   NAD + L-Aspartate <=> NADH + H+ + Iminoaspartate  (cytosol)
   Genes: blin:BLSMQ_3174

16. Rxnbwi-19.X, EC 2.7.1.23
   ATP + NAD <=> NADP + ADP + H+  (cytosol)
   Genes: frn:F1C15_03225 or ams:AMIS_66040

Genes: rte:GSU10_04810, kpl:KPaMU14_01875, aeb:C6I20_02225, plap:EAO79_08820, bih:BIP78_1623, actt:DDD63_10315, saga:M5M_19155, mim:AKG07_16320, blin:BLSMQ_3174, cphy:B5808_06795, frn:F1C15_03225, ams:AMIS_66040, plap:EAO79_12605, mul:MUL_3692, ria:C7V51_00105, cqf:GBG65_00600, agf:ET445_10110